A KEGG organism pathway
Organism: Pseudodesulfovibrio portus (Prokaryotes > Bacteria > Thermodesulfobacteriota > Pseudodesulfovibrio)
The steps and any description are KEGG's general ones. This genome's genes are matched to them by orthology.

Reaction sequence 1 (genes listed for only part of it)
1) 3-Phospho-D-glycerate => 3-Phosphonooxypyruvate. 3-Phospho-D-glycerate + NAD+ <=> 3-Phosphonooxypyruvate + NADH + H+ (R01513, EC 1.1.1.95). Catalysed by D-3-phosphoglycerate dehydrogenase / 2-oxoglutarate reductase: JCM14722_08510.
2) 3-Phosphonooxypyruvate => O-Phospho-L-serine. Reaction R04173. No gene is listed for this step.
3) O-Phospho-L-serine => L-Serine. O-Phospho-L-serine + H2O <=> L-Serine + Orthophosphate (R00582, EC 3.1.3.3). Catalysed by phosphoserine phosphatase: serB (JCM14722_14830).

Reaction sequence 2 (genes listed for only part of it)
1) Formaldehyde => Glycerone. Reaction R01440. No gene is listed for this step.
2) Glycerone => Glycerone phosphate. Reaction R01011. No gene is listed for this step.
3) Glycerone phosphate <=> D-Fructose 1,6-bisphosphate. D-Fructose 1,6-bisphosphate <=> Glycerone phosphate + D-Glyceraldehyde 3-phosphate (R01068, EC 4.1.2.13). Catalysed by fructose-bisphosphate aldolase, class II: JCM14722_11810; fructose-bisphosphate aldolase, class I: aroA'_2 (JCM14722_16700); fructose-bisphosphate aldolase / 2-amino-3,7-dideoxy-D-threo-hept-6-ulosonate synthase: aroA'_3 (JCM14722_26380), aroA'_1 (JCM14722_05550).
4) D-Fructose 1,6-bisphosphate => D-Fructose 6-phosphate. D-Fructose 1,6-bisphosphate + H2O <=> D-Fructose 6-phosphate + Orthophosphate (R00762, EC 3.1.3.11). Catalysed by fructose-1,6-bisphosphatase II: glpX (JCM14722_19520); fructose-1,6-bisphosphatase I: fbp (JCM14722_00230).

Further reactions
- Glycine => L-Serine. 5,10-Methylenetetrahydrofolate + Glycine + H2O <=> Tetrahydrofolate + L-Serine (R00945, EC 2.1.2.1). Catalysed by glycine hydroxymethyltransferase: glyA (JCM14722_12530).
- D-Glycerate => 2-Phospho-D-glycerate. D-Glycerate + ATP <=> 2-Phospho-D-glycerate + ADP (R08572, EC 2.7.1.165). Catalysed by glycerate 2-kinase: JCM14722_30620.
- 2-Phospho-D-glycerate <=> Phosphoenolpyruvate. 2-Phospho-D-glycerate <=> Phosphoenolpyruvate + H2O (R00658, EC 4.2.1.11). Catalysed by enolase 1/2/3: eno (JCM14722_19280).
- CO2 => Formylmethanofuran. Formylmethanofuran + 2 Oxidized ferredoxin + H2O <=> Methanofuran + 2 Reduced ferredoxin + CO2 + 2 H+ (R03015, EC 1.2.7.12). Catalysed by formylmethanofuran dehydrogenase subunit E: JCM14722_10420, JCM14722_14910.
- Coenzyme M 7-mercaptoheptanoylthreonine-phosphate heterodisulfide => Coenzyme B + Coenzyme M. Coenzyme B + Coenzyme M + 2 Oxidized ferredoxin <=> Coenzyme M 7-mercaptoheptanoylthreonine-phosphate heterodisulfide + 2 Reduced ferredoxin + 2 H+ (R11931, EC 1.8.7.3). Catalysed by heterodisulfide reductase subunit A2: JCM14722_30740, hdrA (JCM14722_31310), JCM14722_30770; heterodisulfide reductase subunit B2: JCM14722_30790, hdrB (JCM14722_31300); heterodisulfide reductase subunit C2: hdrC (JCM14722_31290), JCM14722_30780.
- Coenzyme M 7-mercaptoheptanoylthreonine-phosphate heterodisulfide => Coenzyme B + Coenzyme M. Coenzyme B + Coenzyme M + 2 Coenzyme F420 + 2 Reduced ferredoxin + 2 H+ <=> Coenzyme M 7-mercaptoheptanoylthreonine-phosphate heterodisulfide + 2 Reduced coenzyme F420 + 2 Oxidized ferredoxin (R11928, EC 1.8.98.4). Catalysed by heterodisulfide reductase subunit A2: JCM14722_30740, hdrA, JCM14722_30770; heterodisulfide reductase subunit B2: JCM14722_30790, hdrB; heterodisulfide reductase subunit C2: hdrC, JCM14722_30780.
- Coenzyme M 7-mercaptoheptanoylthreonine-phosphate heterodisulfide => Coenzyme B + Coenzyme M. Coenzyme B + Coenzyme M + 2 Reduced ferredoxin + 2 H+ <=> Coenzyme M 7-mercaptoheptanoylthreonine-phosphate heterodisulfide + 2 Oxidized ferredoxin + 2 Hydrogen (R11943, EC 1.8.98.5). Catalysed by heterodisulfide reductase subunit A2: JCM14722_30740, hdrA, JCM14722_30770; heterodisulfide reductase subunit B2: JCM14722_30790, hdrB; heterodisulfide reductase subunit C2: hdrC, JCM14722_30780; F420-non-reducing hydrogenase iron-sulfur subunit: mvhD (JCM14722_30750), JCM14722_31320.
- Coenzyme M 7-mercaptoheptanoylthreonine-phosphate heterodisulfide => Coenzyme B + Coenzyme M. Coenzyme B + Coenzyme M + 2 Reduced ferredoxin + 2 CO2 + 2 H+ <=> Coenzyme M 7-mercaptoheptanoylthreonine-phosphate heterodisulfide + 2 Oxidized ferredoxin + 2 Formate (R11944, EC 1.8.98.6). Catalysed by formate dehydrogenase (coenzyme F420) beta subunit: JCM14722_30760; heterodisulfide reductase subunit A2: JCM14722_30740, hdrA, JCM14722_30770; heterodisulfide reductase subunit B2: JCM14722_30790, hdrB; heterodisulfide reductase subunit C2: hdrC, JCM14722_30780; F420-non-reducing hydrogenase iron-sulfur subunit: mvhD, JCM14722_31320.
- Acetate <=> Acetyl phosphate. ATP + Acetate <=> ADP + Acetyl phosphate (R00315, EC 2.7.2.1). Catalysed by acetate kinase: ackA_1 (JCM14722_07500), ackA_2 (JCM14722_09220).
- Acetyl phosphate <=> Acetyl-CoA. Acetyl-CoA + Orthophosphate <=> CoA + Acetyl phosphate (R00230, EC 2.3.1.8). Catalysed by phosphate acetyltransferase: pta_1 (JCM14722_07490), pta_2 (JCM14722_09210).
- Acetate <=> Acetyl-CoA. ATP + Acetate + CoA <=> AMP + Diphosphate + Acetyl-CoA (R00235, EC 6.2.1.1). Catalysed by acetyl-CoA synthetase: acsA (JCM14722_20820), acs (JCM14722_20980), JCM14722_21490.
- (5-Formylfuran-3-yl)methyl phosphate => [5-(Aminomethyl)furan-3-yl]methyl phosphate. (5-Formylfuran-3-yl)methyl phosphate + L-Alanine <=> [5-(Aminomethyl)furan-3-yl]methyl phosphate + Pyruvate (R11038, EC 2.6.1.108). Catalysed by (5-formylfuran-3-yl)methyl phosphate transaminase: JCM14722_08700.
- D-Fructose 6-phosphate => D-Fructose 1,6-bisphosphate. ATP + D-Fructose 6-phosphate <=> ADP + D-Fructose 1,6-bisphosphate (R00756, EC 2.7.1.11). Catalysed by 6-phosphofructokinase 1: pfkA_1 (JCM14722_15810), pfkA_2 (JCM14722_18020).
- CO2 <=> CO. CO + H2O + 2 Oxidized ferredoxin <=> CO2 + 2 Reduced ferredoxin + 2 H+ (R07157, EC 1.2.7.4). Catalysed by anaerobic carbon-monoxide dehydrogenase iron sulfur subunit: JCM14722_02510; anaerobic carbon-monoxide dehydrogenase catalytic subunit: cooS (JCM14722_28790).
- L-Serine => 5,10-Methylenetetrahydromethanopterin. L-Serine + 5,6,7,8-Tetrahydromethanopterin <=> 5,10-Methylenetetrahydromethanopterin + Glycine + H2O (R09099, EC 2.1.2.1). Catalysed by glycine hydroxymethyltransferase: glyA.
- 2-Phospho-D-glycerate <=> 3-Phospho-D-glycerate (R01518, EC 5.4.2.11, 5.4.2.12). Catalysed by 2,3-bisphosphoglycerate-dependent phosphoglycerate mutase: gpmA (JCM14722_04890); 2,3-bisphosphoglycerate-independent phosphoglycerate mutase: gpmI (JCM14722_00520); 2,3-bisphosphoglycerate-independent phosphoglycerate mutase: apgM (JCM14722_03350).
- CO2 => Formate. Formate + NADP+ <=> CO2 + NADPH + H+ (R00134, EC 1.17.1.10). Catalysed by formate dehydrogenase (NADP+) beta subunit: JCM14722_04400, JCM14722_09200.
- Formate => CO2. Formate + NAD+ <=> H+ + CO2 + NADH (R00519, EC 1.17.1.9). Catalysed by formate dehydrogenase major subunit: fdnG-3 (JCM14722_10400), fdnG-1 (JCM14722_25330); formate dehydrogenase iron-sulfur subunit: JCM14722_10390, JCM14722_11480, JCM14722_25320; formate dehydrogenase subunit gamma: JCM14722_20900.
- Formate => CO2. Formate + Coenzyme F420 <=> CO2 + Reduced coenzyme F420 (R10797, EC 1.17.98.3). Catalysed by formate dehydrogenase (coenzyme F420) beta subunit: JCM14722_30760.
- Formylmethanofuran => Formate. Formylmethanofuran + H2O <=> Formate + Methanofuran (R08060, EC 1.2.7.12). Catalysed by formylmethanofuran dehydrogenase subunit E: JCM14722_10420, JCM14722_14910.
- Pyruvate => Phosphoenolpyruvate. ATP + Pyruvate + H2O <=> AMP + Phosphoenolpyruvate + Orthophosphate (R00199, EC 2.7.9.2). Catalysed by pyruvate, water dikinase: JCM14722_23790, JCM14722_25040, JCM14722_01680, JCM14722_09890.

The pathway described above: Methane metabolism - Pseudodesulfovibrio portus
KEGG pathway ppor00680
Class: Metabolism > Energy metabolism
